Polyunsaturated fatty acid biosynthesis in Odontophorus gujanensis

Class: Lipid metabolism. Proteins placed by automatic annotation (unreviewed entries).

Other members. Genes: Fads1_1 (ODOGUJ_R04544, A0A7K9YG60), Fads2 (ODOGUJ_R01828, A0A7K9YGI8)
